A KEGG organism pathway
Organism: Streptomyces fungicidicus (Prokaryotes > Bacteria > Actinomycetota > Streptomyces)
Genes are placed on KEGG's reference pathway by orthology. The organism may not use every step.
Only part of this genome's gene assignments is listed here.

Reactions:
- Perillyl aldehyde => Perillic acid. Perillyl aldehyde + H2O + NAD+ <=> Perillic acid + NADH + H+ (R06366, EC 1.2.1.3). Catalysed by aldehyde dehydrogenase (NAD+): CNQ36_07215, CNQ36_19360, CNQ36_22155.

Name of this pathway: Limonene and pinene degradation - Streptomyces fungicidicus
KEGG pathway sfug00903
Class: Metabolism > Metabolism of terpenoids and polyketides
